Organism: Microvirga brassicacearum. Proteins placed by automatic annotation (unreviewed entries).

Member: D-alanine--D-alanine ligase (EC 6.3.2.4). Genes: ddl (FEZ63_11360, A0A5N3PBE7)
  2 D-alanine + ATP = D-alanyl-D-alanine + ADP + phosphate + H(+) [RHEA:11224]
Member: UDP-N-acetylmuramate dehydrogenase (EC 1.3.1.98). Genes: murB (FEZ63_11365, A0A5N3PBF4)
  UDP-N-acetyl-alpha-D-muramate + NADP(+) = UDP-N-acetyl-3-O-(1-carboxyvinyl)-alpha-D-glucosamine + NADPH + H(+) [RHEA:12248]
Member: glutamate racemase (EC 5.1.1.3). Genes: murI (FEZ63_13025, A0A5N3PAG2)
  L-glutamate = D-glutamate [RHEA:12813]
Member: UDP-N-acetylmuramoyl-L-alanine--D-glutamate ligase (EC 6.3.2.9). Genes: murD (FEZ63_11385, A0A5N3PBA5)
  UDP-N-acetyl-alpha-D-muramoyl-L-alanine + D-glutamate + ATP = UDP-N-acetyl-alpha-D-muramoyl-L-alanyl-D-glutamate + ADP + phosphate + H(+) [RHEA:16429]
Member: UDP-N-acetylglucosamine 1-carboxyvinyltransferase (EC 2.5.1.7). Genes: murA (FEZ63_23955, A0A5N3P3P7)
  phosphoenolpyruvate + UDP-N-acetyl-alpha-D-glucosamine = UDP-N-acetyl-3-O-(1-carboxyvinyl)-alpha-D-glucosamine + phosphate [RHEA:18681]
Member: UDP-N-acetylmuramate--L-alanine ligase (EC 6.3.2.8). Genes: murC (FEZ63_11370, A0A5N3PBL8)
  UDP-N-acetyl-alpha-D-muramate + L-alanine + ATP = UDP-N-acetyl-alpha-D-muramoyl-L-alanine + ADP + phosphate + H(+) [RHEA:23372]
Member: UDP-N-acetylmuramoyl-L-alanyl-D-glutamate--2,6-diaminopimelate ligase (EC 6.3.2.13). Genes: murE (FEZ63_11400, A0A5N3PBF1)
  UDP-N-acetyl-alpha-D-muramoyl-L-alanyl-D-glutamate + meso-2,6-diaminopimelate + ATP = UDP-N-acetyl-alpha-D-muramoyl-L-alanyl-gamma-D-glutamyl-meso-2,6-diaminopimelate + ADP + phosphate + H(+) [RHEA:23676]
Member: peptidoglycan glycosyltransferase (EC 2.4.99.28). Genes: FEZ63_24200 (A0A5N3P344), FEZ63_19240 (A0A5N3P6A8), pbpC (FEZ63_16430, A0A5N3P8N6), mtgA (FEZ63_08265, A0A5N3PDD8), FEZ63_06905 (A0A5N3PDW3), FEZ63_01195 (A0A5N3PIU0)
  [GlcNAc-(1->4)-Mur2Ac(oyl-L-Ala-gamma-D-Glu-L-Lys-D-Ala-D-Ala)](n)-di-trans,octa-cis-undecaprenyl diphosphate + beta-D-GlcNAc-(1->4)-Mur2Ac(oyl-L-Ala-gamma-D-Glu-L-Lys-D-Ala-D-Ala)-di-trans,octa-cis-undecaprenyl diphosphate = [GlcNAc-(1->4)-Mur2Ac(oyl-L-Ala-gamma-D-Glu-L-Lys-D-Ala-D-Ala)](n+1)-di-trans,octa-cis-undecaprenyl diphosphate + di-trans,octa-cis-undecaprenyl diphosphate + H(+) [RHEA:23708]
Member: UDP-N-acetylmuramoyl-tripeptide--D-alanyl-D-alanine ligase (EC 6.3.2.10). Genes: murF (FEZ63_11395, A0A5N3PBF0)
  D-alanyl-D-alanine + UDP-N-acetyl-alpha-D-muramoyl-L-alanyl-gamma-D-glutamyl-meso-2,6-diaminopimelate + ATP = UDP-N-acetyl-alpha-D-muramoyl-L-alanyl-gamma-D-glutamyl-meso-2,6-diaminopimeloyl-D-alanyl-D-alanine + ADP + phosphate + H(+) [RHEA:28374]
Member: phospho-N-acetylmuramoyl-pentapeptide-transferase (EC 2.7.8.13). Genes: mraY (FEZ63_11390, A0A5N3PBC2)
  UDP-N-acetyl-alpha-D-muramoyl-L-alanyl-gamma-D-glutamyl-meso-2,6-diaminopimeloyl-D-alanyl-D-alanine + di-trans,octa-cis-undecaprenyl phosphate = di-trans,octa-cis-undecaprenyl diphospho-N-acetyl-alpha-D-muramoyl-L-alanyl-D-glutamyl-meso-2,6-diaminopimeloyl-D-alanyl-D-alanine + UMP [RHEA:28386]
Member: undecaprenyldiphospho-muramoylpentapeptide beta-N-acetylglucosaminyltransferase (EC 2.4.1.227). Genes: murG (FEZ63_11375, A0A5N3PB97)
  di-trans,octa-cis-undecaprenyl diphospho-N-acetyl-alpha-D-muramoyl-L-alanyl-D-glutamyl-meso-2,6-diaminopimeloyl-D-alanyl-D-alanine + UDP-N-acetyl-alpha-D-glucosamine = di-trans,octa-cis-undecaprenyl diphospho-[N-acetyl-alpha-D-glucosaminyl-(1->4)]-N-acetyl-alpha-D-muramoyl-L-alanyl-D-glutamyl-meso-2,6-diaminopimeloyl-D-alanyl-D-alanine + UDP + H(+) [RHEA:31227]
Other members. Genes: FEZ63_23510 (A0A5N3P3H5), FEZ63_22860 (A0A5N3P415), FEZ63_23180 (A0A5N3P487), FEZ63_20730 (A0A5N3P5F5), FEZ63_20125 (A0A5N3P5Z3), murJ (FEZ63_19345, A0A5N3P6A9), FEZ63_16950 (A0A5N3P7Q1), FEZ63_15295 (A0A5N3P8R1), FEZ63_14990 (A0A5N3P8R5), FEZ63_14740 (A0A5N3P942), FEZ63_13780 (A0A5N3P9R0), FEZ63_12575 (A0A5N3PAD9), FEZ63_11075 (A0A5N3PB34), FEZ63_08205 (A0A5N3PC71), murJ (FEZ63_06920, A0A5N3PDY8), FEZ63_02180 (A0A5N3PHY8)

Pathway: peptidoglycan biosynthesis (cell wall biogenesis) in Microvirga brassicacearum.
